ADP-L-glycero-beta-D-manno-heptose biosynthesis in Azotobacter chroococcum NCIMB 8003

Class: Nucleotide-sugar biosynthesis. Proteins placed by automatic annotation (unreviewed entries).

Sub-pathway: ADP-L-glycero-beta-D-manno-heptose from D-glycero-beta-D-manno-heptose 7-phosphate
Step 1 of 4: D-glycero-beta-D-manno-heptose-7-phosphate kinase (EC 2.7.1.167); D-glycero-beta-D-manno-heptose 1-phosphate adenylyltransferase (EC 2.7.7.70). Genes: rfaE (Achr_7080, A0A0C4WPT8)
  D-glycero-beta-D-manno-heptose 7-phosphate + ATP = D-glycero-beta-D-manno-heptose 1,7-bisphosphate + ADP + H(+) [RHEA:27473]
  D-glycero-beta-D-manno-heptose 1-phosphate + ATP + H(+) = ADP-D-glycero-beta-D-manno-heptose + diphosphate [RHEA:27465]
